Ubiquinone biosynthesis in Capsella rubella

Organism: Capsella rubella. PlantSEED functional roles with their genes and reactions; genes were assigned by protein similarity to curated Arabidopsis enzymes.

Solanesyl diphosphate synthase (EC 2.5.1.85)
  genes: Carubv10020391m, Carubv10009229m, Carubv10023285m
  Isopentenyldiphosphate + pendp => PPi + all-trans-Hexaprenyl diphosphate
  Isopentenyldiphosphate + Geranylgeranyl diphosphate => PPi + pendp
  Isopentenyldiphosphate + Solanesyl diphosphate => PPi + all trans Decaprenyl diphosphate
  Isopentenyldiphosphate + Farnesylfarnesylgeraniol => PPi + Solanesyl diphosphate
  Isopentenyldiphosphate + Farnesyldiphosphate => PPi + Geranylgeranyl diphosphate
  Isopentenyldiphosphate + all-trans-Heptaprenyl diphosphate => PPi + Farnesylfarnesylgeraniol
  Isopentenyldiphosphate + all-trans-Hexaprenyl diphosphate => PPi + all-trans-Heptaprenyl diphosphate
4-hydroxybenzoate polyprenyltransferase (EC 2.5.1.39)
  genes: Carubv10004831m
  4-Hydroxybenzoate + Solanesyl diphosphate => PPi + Nonaprenyl-4-hydroxybenzoate
Ubiquinone biosynthesis monooxygenase COQ6 (EC 1.14.13.-), required for C5-hydroxylation step
  genes: Carubv10015259m
  NADPH + O2 + H+ + Nonaprenyl-4-hydroxybenzoate => H2O + NADP + 3,4-dihydroxy-5-all-trans-nonaprenylbenzoate
3,4-dihydroxy-5-polyprenylbenzoate methyltransferase (EC 2.1.1.114)
  genes: Carubv10024681m
  S-Adenosyl-L-methionine + 3,4-dihydroxy-5-all-trans-nonaprenylbenzoate <=> S-Adenosyl-homocysteine + H+ + 3-(3,7,11,15,19,23-nonamethyltetracosa-2,6,10,14,18,22-hexaenyl) -4-hydroxy-5-methoxy-benzoic acid
Ubiquinone/menaquinone biosynthesis methyltransferase UbiE (EC 2.1.1.-)
  genes: Carubv10026905m
  S-Adenosyl-L-methionine + 2-methoxy-6-all trans-nonaprenyl-2-methoxy-1,4-benzoquinol <=> S-Adenosyl-homocysteine + H+ + 2-nonaprenyl-3-methyl-6-methoxy-1,4-benzoquinol
3-demethylubiquinol 3-O-methyltransferase (EC 2.1.1.64)
  genes: Carubv10024681m
  S-Adenosyl-L-methionine + 3-demethylubiquinol-9 <=> S-Adenosyl-homocysteine + H+ + ubiquinol(9)

Class: Cofactors

MetaCyc pathways covered: ubiquinol-9 biosynthesis (eukaryotic)